# Carbohydrate metabolism > starch metabolism > degradation > hydrolysis and phosphorolysis > plastidial alpha-glucan phosphorylase

Organism: Oryza alta
Source: MapMan bin assignment (PLAZA 5.0)

Genes assigned to this bin (2):
- GWHGAZTO076663
- GWHGAZTO026773

Identifier: 3.2.3.3.4
Parent bin: Carbohydrate metabolism > starch metabolism > degradation > hydrolysis and phosphorolysis
